Organism: Venturia inaequalis. Proteins placed by automatic annotation (unreviewed entries).

Sub-pathway: dehydro-D-arabinono-1,4-lactone from D-arabinose
Step 2 of 2: D-arabinono-1,4-lactone oxidase (EC 1.1.3.37). Genes: EG327_001092 (A0A8H3VMG1)
  D-arabinono-1,4-lactone + O2 = dehydro-D-arabinono-1,4-lactone + H2O2 + H(+) [RHEA:23756]

Pathway: D-erythroascorbate biosynthesis (cofactor biosynthesis) in Venturia inaequalis.
